Pathway: Histidine metabolism - Bombus affinis (rusty patched bumble bee)
KEGG pathway baff00340
Organism: Bombus affinis (rusty patched bumble bee) (Eukaryotes > Animals > Insects > Hymenoptera)
Projected from a reference pathway through KEGG orthologs, so not all of it need apply to this organism.
Class: Metabolism > Amino acid metabolism

Reactions:
Imidazole-4-acetaldehyde => Imidazole-4-acetate. Imidazole-4-acetaldehyde + NAD+ + H2O <=> Imidazole-4-acetate + NADH + H+ (R04065, EC 1.2.1.3). Catalysed by aldehyde dehydrogenase (NAD+): Aldh (126925020), 126926608; aldehyde dehydrogenase family 7 member A1: Aldh7A1 (126920435).
Carnosine => L-Histidine. Carnosine + H2O <=> beta-Alanine + L-Histidine (R01166, EC 3.4.13.18). Catalysed by cytosolic nonspecific dipeptidase: Cndp2 (126916108).
L-Histidine => Histamine. L-Histidine <=> Histamine + CO2 (R01167, EC 4.1.1.22). Catalysed by histidine decarboxylase: Hdc (126919824).
N-Methylhistamine => Methylimidazole acetaldehyde. N-Methylhistamine + H2O + Oxygen <=> Methylimidazole acetaldehyde + Ammonia + Hydrogen peroxide (R04674, EC 1.4.3.4). Catalysed by monoamine oxidase: 126921283.
Methylimidazole acetaldehyde => Methylimidazoleacetic acid. Methylimidazole acetaldehyde + NAD+ + H2O <=> Methylimidazoleacetic acid + NADH + H+ (R04996, EC 1.2.1.5). Catalysed by aldehyde dehydrogenase (NAD(P)+): Aldh-III (126920200).
Carnosine => beta-Alanyl-N(pi)-methyl-L-histidine. S-Adenosyl-L-methionine + Carnosine <=> S-Adenosyl-L-homocysteine + beta-Alanyl-N(pi)-methyl-L-histidine (R02144, EC 2.1.1.22). Catalysed by carnosine N-methyltransferase: 126923245.
